# Valine, leucine and isoleucine biosynthesis - Arcobacter sp. L
KEGG pathway arc00290
Organism: Arcobacter sp. L (Prokaryotes > Bacteria > Campylobacterota > Arcobacter)
Derived from the reference map by orthology, which does not show that the pathway is active here.
Class: Metabolism > Amino acid metabolism

## Valine/isoleucine biosynthesis, pyruvate => valine / 2-oxobutanoate => isoleucine (module M00019, complete in this genome)
(1) Pyruvate => (S)-2-Acetolactate. (S)-2-Acetolactate + CO2 <=> 2 Pyruvate (R00226, EC 2.2.1.6). Catalysed by acetolactate synthase I/II/III large subunit: ABLL_1497, ABLL_2772; acetolactate synthase I/III small subunit: ABLL_1498.
(2) (S)-2-Acetolactate <=> 3-Hydroxy-3-methyl-2-oxobutanoic acid (R05071, EC 1.1.1.86). Catalysed by ketol-acid reductoisomerase: ABLL_0372.
(3) 3-Hydroxy-3-methyl-2-oxobutanoic acid <=> (R)-2,3-Dihydroxy-3-methylbutanoate. (R)-2,3-Dihydroxy-3-methylbutanoate + NADP+ <=> 3-Hydroxy-3-methyl-2-oxobutanoic acid + NADPH + H+ (R04440, EC 1.1.1.86). Catalysed by ketol-acid reductoisomerase: ABLL_0372.
- Alternative to steps 2-3: (S)-2-Acetolactate => (R)-2,3-Dihydroxy-3-methylbutanoate. (R)-2,3-Dihydroxy-3-methylbutanoate + NADP+ <=> (S)-2-Acetolactate + NADPH + H+ (R04439, EC 1.1.1.86). Catalysed by ketol-acid reductoisomerase: ABLL_0372.
(4) (R)-2,3-Dihydroxy-3-methylbutanoate => 3-Methyl-2-oxobutanoic acid. (R)-2,3-Dihydroxy-3-methylbutanoate <=> 3-Methyl-2-oxobutanoic acid + H2O (R04441, EC 4.2.1.9). Catalysed by dihydroxy-acid dehydratase: ABLL_2633.
(5) 3-Methyl-2-oxobutanoic acid => L-Valine. L-Valine + 2-Oxoglutarate <=> 3-Methyl-2-oxobutanoic acid + L-Glutamate (R01214, EC 2.6.1.42). Catalysed by branched-chain amino acid aminotransferase: ABLL_0214.
(6) New starting compound: 2-Oxobutanoate => (S)-2-Aceto-2-hydroxybutanoate. Pyruvate + 2-Oxobutanoate <=> (S)-2-Aceto-2-hydroxybutanoate + CO2 (R08648, EC 2.2.1.6). Catalysed by acetolactate synthase I/II/III large subunit: ABLL_1497, ABLL_2772; acetolactate synthase I/III small subunit: ABLL_1498.
(7) (S)-2-Aceto-2-hydroxybutanoate <=> (R)-3-Hydroxy-3-methyl-2-oxopentanoate (R05069, EC 1.1.1.86). Catalysed by ketol-acid reductoisomerase: ABLL_0372.
(8) (R)-3-Hydroxy-3-methyl-2-oxopentanoate <=> (R)-2,3-Dihydroxy-3-methylpentanoate. (R)-2,3-Dihydroxy-3-methylpentanoate + NADP+ <=> (R)-3-Hydroxy-3-methyl-2-oxopentanoate + NADPH + H+ (R05068, EC 1.1.1.86). Catalysed by ketol-acid reductoisomerase: ABLL_0372.
(9) (R)-2,3-Dihydroxy-3-methylpentanoate => (S)-3-Methyl-2-oxopentanoic acid. (R)-2,3-Dihydroxy-3-methylpentanoate <=> (S)-3-Methyl-2-oxopentanoic acid + H2O (R05070, EC 4.2.1.9). Catalysed by dihydroxy-acid dehydratase: ABLL_2633.
(10) (S)-3-Methyl-2-oxopentanoic acid => L-Isoleucine. L-Isoleucine + 2-Oxoglutarate <=> (S)-3-Methyl-2-oxopentanoic acid + L-Glutamate (R02199, EC 2.6.1.42). Catalysed by branched-chain amino acid aminotransferase: ABLL_0214.

## Leucine biosynthesis, 2-oxoisovalerate => 2-oxoisocaproate (module M00432, complete in this genome)
(1) 3-Methyl-2-oxobutanoic acid + Acetyl-CoA => alpha-Isopropylmalate. alpha-Isopropylmalate + CoA <=> Acetyl-CoA + 3-Methyl-2-oxobutanoic acid + H2O (R01213, EC 2.3.3.13). Catalysed by 2-isopropylmalate synthase: ABLL_0601, ABLL_2051.
(2) alpha-Isopropylmalate <=> (2R,3S)-3-Isopropylmalate. alpha-Isopropylmalate <=> 2-Isopropylmaleate + H2O (R03968, EC 4.2.1.33). Catalysed by 3-isopropylmalate/(R)-2-methylmalate dehydratase large subunit: ABLL_0262; 3-isopropylmalate/(R)-2-methylmalate dehydratase small subunit: ABLL_1779. Then: (2R,3S)-3-Isopropylmalate <=> 2-Isopropylmaleate + H2O (R04001, EC 4.2.1.33). Catalysed by 3-isopropylmalate/(R)-2-methylmalate dehydratase large subunit: ABLL_0262; 3-isopropylmalate/(R)-2-methylmalate dehydratase small subunit: ABLL_1779.
(3) (2R,3S)-3-Isopropylmalate => 4-Methyl-2-oxopentanoate. (2R,3S)-3-Isopropylmalate + NAD+ <=> (2S)-2-Isopropyl-3-oxosuccinate + NADH + H+ (R04426, EC 1.1.1.85). Catalysed by 3-isopropylmalate dehydrogenase: ABLL_1778, ABLL_2465. Then: 4-Methyl-2-oxopentanoate + CO2 <=> (2S)-2-Isopropyl-3-oxosuccinate (R01652). Non-enzymatic.

## Isoleucine biosynthesis, pyruvate => 2-oxobutanoate (module M00535, partly present)
(1) Pyruvate => (R)-2-Methylmalate. Reaction R07399. No gene is listed for this step.
(2) (R)-2-Methylmalate => 2-Methylmaleate. (R)-2-Methylmalate <=> 2-Methylmaleate + H2O (R03896, EC 4.2.1.35). Catalysed by 3-isopropylmalate/(R)-2-methylmalate dehydratase large subunit: ABLL_0262; 3-isopropylmalate/(R)-2-methylmalate dehydratase small subunit: ABLL_1779.
(3) 2-Methylmaleate => D-erythro-3-Methylmalate. 2-Methylmaleate + H2O <=> D-erythro-3-Methylmalate (R03898, EC 4.2.1.35). Catalysed by 3-isopropylmalate/(R)-2-methylmalate dehydratase large subunit: ABLL_0262; 3-isopropylmalate/(R)-2-methylmalate dehydratase small subunit: ABLL_1779.
(4) D-erythro-3-Methylmalate => 2-Oxobutanoate. 2-Oxobutanoate + CO2 + NADH + H+ <=> D-erythro-3-Methylmalate + NAD+ (R00994, EC 1.1.1.85). Catalysed by 3-isopropylmalate dehydrogenase: ABLL_1778, ABLL_2465.

## Further reactions
- L-Threonine => 2-Oxobutanoate. L-Threonine <=> 2-Oxobutanoate + Ammonia (R00996, EC 4.3.1.19). Catalysed by threonine dehydratase: ABLL_2520.
- L-Leucine <=> 4-Methyl-2-oxopentanoate. L-Leucine + 2-Oxoglutarate <=> 4-Methyl-2-oxopentanoate + L-Glutamate (R01090, EC 2.6.1.42). Catalysed by branched-chain amino acid aminotransferase: ABLL_0214.

## Modules complete in this genome
- Valine/isoleucine biosynthesis, pyruvate => valine / 2-oxobutanoate => isoleucine (M00019)
- Isoleucine biosynthesis, threonine => 2-oxobutanoate => isoleucine (M00570)
- Leucine biosynthesis, 2-oxoisovalerate => 2-oxoisocaproate (M00432)
